Path2Models BMID000000142508: Carbon fixation in photosynthetic organisms
Organism: Candida orthopsilosis (strain 90-125)
17 reactions and 18 genes.
The model assigns no subsystems; reactions are grouped by the KEGG pathway of their KEGG reaction, so a group may be only a fragment of its pathway. Arrows are two-way because the pipeline did not curate directions.

1. D-fructose-1,6-bisphosphate D-glyceraldehyde-3-phosphate-lyase (glycerone-phosphate-forming) (MNXR2184_i), EC 4.1.2.13
   D-fructofuranose 1,6-bisphosphate(4-) ⇌ D-glyceraldehyde 3-phosphate + glycerone phosphate  (intracellular)
   Genes: FBA1 [CORT_0E01280]

2. D-glyceraldehyde-3-phosphate:NAD+ oxidoreductase (phosphorylating) (MNXR2549_i), EC 1.2.1.12, 1.2.1.13, 1.2.1.59
   H(+) + NADH(2-) + 3-phosphonato-D-glyceroyl phosphate(4-) ⇌ D-glyceraldehyde 3-phosphate + NAD(+) + phosphate  (intracellular)
   Genes: TDH3 [CORT_0C00480]

3. D-glyceraldehyde-3-phosphate aldose-ketose-isomerase (MNXR5115_i), EC 5.3.1.1
   glycerone phosphate ⇌ D-glyceraldehyde 3-phosphate  (intracellular)
   Genes: TPI1 [CORT_0C01170]

4. Sedoheptulose-7-phosphate:D-glyceraldehyde-3-phosphate glycolaldehyde transferase (MNXR56324_i), EC 2.2.1.1
   sedoheptulose 7-phosphate(2-) + D-glyceraldehyde 3-phosphate ⇌ D-xylulose 5-phosphate(2-) + D-ribose 5-phosphate  (intracellular)
   Genes: TKL1 [CORT_0A04750]

5. D-ribose-5-phosphate aldose-ketose-isomerase (MNXR55894_i), EC 5.3.1.20, 5.3.1.6
   D-ribulose 5-phosphate(2-) ⇌ D-ribose 5-phosphate  (intracellular)
   Genes: RKI1 [CORT_0D07210]

6. D-Ribulose-5-phosphate 3-epimerase (MNXR4653_i), EC 5.1.3.1
   D-xylulose 5-phosphate(2-) ⇌ D-ribulose 5-phosphate(2-)  (intracellular)
   Genes: CORT_0H00230

7. D-Fructose 6-phosphate:D-glyceraldehyde-3-phosphate glycolaldehyde transferase (MNXR35646_i), EC 2.2.1.1
   D-xylulose 5-phosphate(2-) + D-erythrose 4-phosphate(2-) ⇌ D-glyceraldehyde 3-phosphate + beta-D-fructofuranose 6-phosphate(2-)  (intracellular)
   Genes: TKL1 [CORT_0A04750]

8. D-glyceraldehyde-3-phosphate:NADP+ oxidoreductase (phosphorylating) (MNXR2550_i), EC 1.2.1.13, 1.2.1.59
   H(+) + 3-phosphonato-D-glyceroyl phosphate(4-) + NADPH ⇌ NADP(+) + D-glyceraldehyde 3-phosphate + phosphate  (intracellular)
   Genes: TDH3 [CORT_0C00480]

9. D-Fructose-1,6-bisphosphate 1-phosphohydrolase (MNXR39683_i), EC 3.1.3.11
   H2O + D-fructofuranose 1,6-bisphosphate(4-) ⇌ beta-D-fructofuranose 6-phosphate(2-) + phosphate  (intracellular)
   Genes: FBP1 [CORT_0C01080] or PFK1 [CORT_0F01160] or PFK2 [CORT_0G03170]

10. (S)-malate:NAD+ oxidoreductase (MNXR3464_i), EC 1.1.1.299, 1.1.1.37, 1.1.1.38
   H(+) + NADH(2-) + oxaloacetate ⇌ NAD(+) + (S)-malate  (intracellular)
   Genes: MDH1-3 [CORT_0C03740] or MDH1-1 [CORT_0E00500]

11. (S)-malate:NAD+ oxidoreductase (decarboxylating) (MNXR3470_i), EC 1.1.1.38, 1.1.1.39, 1.1.1.40, 4.1.1.3
   NAD(+) + (S)-malate ⇌ NADH(2-) + CO(2) + pyruvate  (intracellular)
   Genes: MAE1 [CORT_0F03240]

12. ATP:oxaloacetate carboxy-lyase (transphosphorylating;phosphoenolpyruvate-forming) (MNXR4383_i), EC 4.1.1.49
   CO(2) + ADP + phosphoenolpyruvate ⇌ ATP + oxaloacetate  (intracellular)
   Genes: PCK1 [CORT_0A00610]

13. L-Aspartate:2-oxoglutarate aminotransferase (MNXR32641_i), EC 2.6.1.1
   oxaloacetate + L-glutamate ⇌ 2-oxoglutarate + L-aspartate(1-)  (intracellular)
   Genes: AAT1 [CORT_0A05860] or AAT21 [CORT_0G02000] or ALT1 [CORT_0C03530]

14. L-Alanine:2-oxoglutarate aminotransferase (MNXR32635_i), EC 2.6.1.2
   pyruvate + L-glutamate ⇌ 2-oxoglutarate + L-alanine zwitterion  (intracellular)
   Genes: ALT1 [CORT_0C03530] or CORT_0H02390 or AAT1 [CORT_0A05860] or AAT21 [CORT_0G02000]

15. phosphate:oxaloacetate carboxy-lyase (adding phosphate;phosphoenolpyruvate-forming) (MNXR4381_i), EC 4.1.1.31
   H(+) + oxaloacetate + phosphate ⇌ CO(2) + H2O + phosphoenolpyruvate  (intracellular)
   Genes: PCK1 [CORT_0A00610]

16. Sedoheptulose 1,7-bisphosphate D-glyceraldehyde-3-phosphate-lyase (MNXR2186_i), EC 4.1.2.-, 4.1.2.13
   D-erythrose 4-phosphate(2-) + glycerone phosphate ⇌ sedoheptulose 1,7-bisphosphate(4-)  (intracellular)
   Genes: FBA1 [CORT_0E01280]

17. ATP:3-phospho-D-glycerate 1-phosphotransferase (MNXR4189_i), EC 2.7.2.3
   3-phosphonato-D-glyceroyl phosphate(4-) + ADP ⇌ 3-phospho-D-glycerate + ATP  (intracellular)
   Genes: PGK1 [CORT_0F03920]

Genes: FBA1, TDH3, TPI1, FBP1, PFK1, PFK2, PGK1, PCK1, MDH1-3, MDH1-1, TKL1, RKI1, CORT_0H00230, AAT1, AAT21, ALT1, CORT_0H02390, MAE1